A KEGG organism pathway
Organism: Poecilia mexicana (shortfin molly) (Eukaryotes > Animals > Fishes > other Teleostei)
Projected from a reference pathway through KEGG orthologs, so not all of it need apply to this organism.

## Reaction sequence 1
(1) Propanoyl-CoA => (S)-Methylmalonyl-CoA. ATP + Propanoyl-CoA + HCO3- <=> ADP + Orthophosphate + (S)-Methylmalonyl-CoA (R01859, EC 6.4.1.3). Catalysed by propionyl-CoA carboxylase alpha subunit: pcca (106920223); propionyl-CoA carboxylase beta subunit: pccb (106912615).
(2) (S)-Methylmalonyl-CoA => (R)-Methylmalonyl-CoA. (R)-Methylmalonyl-CoA <=> (S)-Methylmalonyl-CoA (R02765, EC 5.1.99.1). Catalysed by methylmalonyl-CoA/ethylmalonyl-CoA epimerase: mcee (106924901).
(3) (R)-Methylmalonyl-CoA <=> Succinyl-CoA (R00833, EC 5.4.99.2). Catalysed by methylmalonyl-CoA mutase: mmut (106921070).

## Reaction sequence 2 (genes listed for only part of it)
(1) D-Ribulose 1,5-bisphosphate => 2-Phosphoglycolate + 3-Phospho-D-glycerate. Reaction R03140. No gene is listed for this step.
(2) 2-Phosphoglycolate => Glycolate. 2-Phosphoglycolate + H2O <=> Glycolate + Orthophosphate (R01334, EC 3.1.3.18). Catalysed by phosphoglycolate phosphatase: pgp (106908930).
(3) Glycolate + Oxygen <=> Glyoxylate + Hydrogen peroxide (R00475, EC 1.1.3.15). Catalysed by (S)-2-hydroxy-acid oxidase: hao2 (106917523), hao1 (106917913).
(4) Hydrogen peroxide => Oxygen. 2 Hydrogen peroxide <=> Oxygen + 2 H2O (R00009, EC 1.11.1.6). Catalysed by catalase: cat (106905011).
(5) From the product of step 3: Glyoxylate + L-Glutamate => 2-Oxoglutarate + Glycine. Glycine + 2-Oxoglutarate <=> Glyoxylate + L-Glutamate (R00372, EC 2.6.1.44). Catalysed by alanine-glyoxylate transaminase / (R)-3-amino-2-methylpropionate-pyruvate transaminase: agxt2 (106918658); alanine-glyoxylate transaminase / serine-glyoxylate transaminase / serine-pyruvate transaminase: agxtb (106903813), agxta (106925048).
- Alternative to step 5: Glyoxylate => Glycine. L-Alanine + Glyoxylate <=> Pyruvate + Glycine (R00369, EC 2.6.1.44). Catalysed by alanine-glyoxylate transaminase / (R)-3-amino-2-methylpropionate-pyruvate transaminase: agxt2; alanine-glyoxylate transaminase / serine-glyoxylate transaminase / serine-pyruvate transaminase: agxtb, agxta.
(6) Glycine => L-Serine. 5,10-Methylenetetrahydrofolate + Glycine + H2O <=> Tetrahydrofolate + L-Serine (R00945, EC 2.1.2.1). Catalysed by glycine hydroxymethyltransferase: shmt2 (106909932), 106924114, 106933454, shmt1 (106933460).
(7) L-Serine + Glyoxylate <=> Hydroxypyruvate + Glycine (R00588, EC 2.6.1.45). Catalysed by alanine-glyoxylate transaminase / serine-glyoxylate transaminase / serine-pyruvate transaminase: agxtb, agxta.
(8) Hydroxypyruvate => D-Glycerate. D-Glycerate + NAD+ <=> Hydroxypyruvate + NADH + H+ (R01388, EC 1.1.1.81). Catalysed by glyoxylate/hydroxypyruvate reductase: grhprb (106906459), grhpra (106920313). Alternatively: D-Glycerate + NADP+ <=> Hydroxypyruvate + NADPH + H+ (R01392, EC 1.1.1.79, 1.1.1.81). Catalysed by glyoxylate/hydroxypyruvate reductase: grhprb, grhpra.
(9) D-Glycerate => 3-Phospho-D-glycerate. Reaction R01514. No gene is listed for this step.
(10) From the product of step 7: Glycine => Ammonia. Glycine + Tetrahydrofolate + NAD+ <=> 5,10-Methylenetetrahydrofolate + Ammonia + CO2 + NADH + H+ (R01221, EC 1.4.1.27). Catalysed by glycine cleavage system P protein (glycine dehydrogenase): gldc (106903755); dihydrolipoyl dehydrogenase: dld (106925586); glycine cleavage system T protein (aminomethyltransferase): amt (106930476); glycine cleavage system H protein: gcshb (106918125), 106924861.

## Reaction sequence 3 (genes listed for only part of it)
(1) Acetyl-CoA + Oxaloacetate <=> Citrate. Citrate + CoA <=> Acetyl-CoA + H2O + Oxaloacetate (R00351, EC 2.3.3.1). Catalysed by citrate synthase: cs (106917054).
(2) Citrate <=> cis-Aconitate. Citrate <=> cis-Aconitate + H2O (R01325, EC 4.2.1.3). Catalysed by aconitate hydratase: aco1 (106909656), aco2 (106930075), aco2 (106930566).
(3) cis-Aconitate <=> Isocitrate. Isocitrate <=> cis-Aconitate + H2O (R01900, EC 4.2.1.3). Catalysed by aconitate hydratase: aco1, aco2.
(4) Isocitrate => Glyoxylate. Reaction R00479. No gene is listed for this step.
(5) Acetyl-CoA + Glyoxylate => (S)-Malate. Reaction R00472 or R00473 then R10612. No gene is listed for this step.
(6) (S)-Malate <=> Oxaloacetate. (S)-Malate + NAD+ <=> Oxaloacetate + NADH + H+ (R00342, EC 1.1.1.37). Catalysed by malate dehydrogenase: mdh1ab (106913728), mdh1 (106927296); malate dehydrogenase: mdh2 (106908802), 106911840.

## Further reactions
- Acetyl-CoA => Acetoacetyl-CoA. 2 Acetyl-CoA <=> CoA + Acetoacetyl-CoA (R00238, EC 2.3.1.9). Catalysed by acetyl-CoA C-acetyltransferase: acat2 (106920694), acat1 (106926301).
- (2S)-Ethylmalonyl-CoA <=> (2R)-Ethylmalonyl-CoA (R09979, EC 5.1.99.1). Catalysed by methylmalonyl-CoA/ethylmalonyl-CoA epimerase: mcee.
- Glycolate <=> Glyoxylate. Glycolate + NADP+ <=> Glyoxylate + NADPH + H+ (R00465, EC 1.1.1.79). Catalysed by glyoxylate/hydroxypyruvate reductase: grhprb, grhpra.
- L-Glutamate => L-Glutamine. ATP + L-Glutamate + Ammonia <=> ADP + Orthophosphate + L-Glutamine (R00253, EC 6.3.1.2). Catalysed by glutamine synthetase: 106906227, 106911231, glulb (106920126), glula (106929028).
- Hydroxypyruvate <=> 2-Hydroxy-3-oxopropanoate (R01394, EC 5.3.1.22). Catalysed by hydroxypyruvate isomerase: hyi (106909127).
- D-Glycerate => 2-Phospho-D-glycerate. D-Glycerate + ATP <=> 2-Phospho-D-glycerate + ADP (R08572, EC 2.7.1.165). Catalysed by glycerate 2-kinase: glyctk (106924930).
- Acetate => Acetyl-CoA. ATP + Acetate + CoA <=> AMP + Diphosphate + Acetyl-CoA (R00235, EC 6.2.1.1). Catalysed by acetyl-CoA synthetase: acss2 (106910200), acss1 (106919670), acss2l (106921606).
- 4-Hydroxy-2-oxoglutarate <=> Pyruvate + Glyoxylate (R00470, EC 4.1.3.16). Catalysed by 4-hydroxy-2-oxoglutarate aldolase: hoga1 (106927085).
- N-Formylderivatives => Formate. L-Formylkynurenine + H2O <=> Formate + L-Kynurenine (R01959, EC 3.5.1.9). Catalysed by arylformamidase: afmid (106917536).

## Compounds on the reference map, across all species
Oxygen; CO2; Ammonia; Pyruvate; Acetyl-CoA; L-Glutamate; 2-Oxoglutarate; Hydrogen peroxide; Acetate; Oxaloacetate; Glycine; Succinate; Glyoxylate; L-Aspartate; Formate; L-Glutamine; L-Serine; Succinyl-CoA; Propanoyl-CoA; Glycerone phosphate; Butanoyl-CoA; (S)-Malate; Citrate; Glycolate; Hydroxypyruvate; 3-Phospho-D-glycerate; Oxalate; D-Glycerate; Glycolaldehyde; Isocitrate; Oxalyl-CoA; Acetoacetyl-CoA; cis-Aconitate; meso-Tartaric acid; 2-Phospho-D-glycerate; (S)-Methylmalonyl-CoA; Formyl-CoA; Crotonoyl-CoA; Pentanoyl-CoA; (R,R)-Tartaric acid; Dihydroxyfumarate; 2-Phosphoglycolate; 4-Hydroxy-2-oxoglutarate; 2-Hydroxy-3-oxopropanoate; D-Ribulose 1,5-bisphosphate; (R)-Methylmalonyl-CoA; Ethylene glycol; Mesaconate; 3-Ethylmalate; 3-Oxalomalate; 3-Propylmalate; Formyl phosphate; 2-Hydroxy-3-oxoadipate; 2-Hydroxy-3-oxosuccinate; trans-2,3-Epoxysuccinate; (R)-3-Hydroxybutanoyl-CoA; L-threo-3-Methylaspartate; L-Malyl-CoA; Iminoaspartate; L-erythro-3-Methylmalyl-CoA; 2-Methylfumaryl-CoA; N-Formylderivatives; (2S)-Ethylmalonyl-CoA; (2S)-Methylsuccinyl-CoA; D-erythro-3-Hydroxyaspartate; (2R)-Ethylmalonyl-CoA; D-Ribulose 1-phosphate

This pathway is Glyoxylate and dicarboxylate metabolism - Poecilia mexicana (shortfin molly).
KEGG pathway pmei00630
Class: Metabolism > Carbohydrate metabolism

## Modules complete in this genome
- Propanoyl-CoA metabolism, propanoyl-CoA => succinyl-CoA (M00741)
- Glycine cleavage system (M00621)

## Related pathways
- Glycolysis / Gluconeogenesis; Citrate cycle (TCA cycle); Pentose phosphate pathway; Ascorbate and aldarate metabolism; Fatty acid degradation; Purine metabolism; Alanine, aspartate and glutamate metabolism; Glycine, serine and threonine metabolism; Cysteine and methionine metabolism; Pyruvate metabolism; Vitamin B6 metabolism; Nitrogen metabolism
